L-phenylalanine degradation in Diaphorina citri

Class: Amino-acid degradation. Proteins placed by automatic annotation (unreviewed entries).

Sub-pathway: acetoacetate and fumarate from L-phenylalanine
Step 5 of 6: maleylacetoacetate isomerase (EC 5.2.1.2); glutathione transferase (EC 2.5.1.18). Genes: LOC103517941 (A0A1S3DG01), GST-8 (A0A482LMY8)
  4-maleylacetoacetate = 4-fumarylacetoacetate [RHEA:14817]
  RX + glutathione = an S-substituted glutathione + a halide anion + H(+) [RHEA:16437]
